Organism: Petunia axillaris
Source: MapMan bin assignment (PLAZA 5.0)

Catalytic component SEC11 (2):
Peaxi162Scf00148g00157, Peaxi162Scf00984g00024

Component SPCs1 (1):
Peaxi162Scf00128g01124

Component SPCs2 (1):
Peaxi162Scf00360g00616

Component SPCs3 (2):
Peaxi162Scf00071g00651, Peaxi162Scf00037g00119

MapMan bin: Protein modification > targeting peptide maturation > endomembrane system > SPC endoplasmic signal peptidase complex
Identifier: 18.11.1.1
Parent bin: Protein modification > targeting peptide maturation > endomembrane system
Child terms with annotated genes: Protein modification > targeting peptide maturation > endomembrane system > SPC endoplasmic signal peptidase complex > catalytic component SEC11 (2); Protein modification > targeting peptide maturation > endomembrane system > SPC endoplasmic signal peptidase complex > component SPCs1 (1); Protein modification > targeting peptide maturation > endomembrane system > SPC endoplasmic signal peptidase complex > component SPCs2 (1); Protein modification > targeting peptide maturation > endomembrane system > SPC endoplasmic signal peptidase complex > component SPCs3 (2)
